# Ski
Organism: Mus musculus (translated from human by orthology)
Identifier: B1AUF1

Regulation collected from pathway and interaction resources:
1. Hipk2 (Homeodomain-interacting protein kinase 2) activates Ski [HPRD, PhosphoPoint, SignaLink3; PMID 12874272, 18988627, 21071413, 23331499]
2. Prdm16 (Histone-lysine N-methyltransferase PRDM16) activates Ski [InnateDB, SIGNOR; PMID 20661427, 19049980]
3. Rnf111 (E3 ubiquitin-protein ligase Arkadia) inhibits Ski [NetPath, SIGNOR, SPIKE; PMID 17510063, 18451154]
4. Akt1 (RAC-alpha serine/threonine-protein kinase) inhibits Ski [PhosphoSite, SIGNOR, iPTMnet; PMID 19875456]
5. Aurka (Aurora kinase A) inhibits Ski [PhosphoSite, REACH, SIGNOR, iPTMnet; PMID 26138431]
6. Ar (Androgen receptor) regulates transcription of Ski [HTRIdb; PMID 20610535]
7. Ets1 (Protein C-ets-1) regulates transcription of Ski [PAZAR, ReMap, DoRothEA confidence B; PMID 20019798]
8. Hnf4a (Hepatocyte nuclear factor 4-alpha) regulates transcription of Ski [PAZAR, ReMap, DoRothEA confidence B; PMID 21646355]
9. Ppard (Peroxisome proliferator-activated receptor delta) induces transcription of Ski [ExTRI, NTNU.Curated; PMID 23052247]
10. Smarca4 (SWI/SNF-related matrix-associated actin-dependent regulator of chromatin subfamily A member 4) regulates transcription of Ski [PAZAR; PMID 19505939]
11. Binding partners, no direction known: Gli3 [HPRD, Lit-BM-17, NetPath, SPIKE, Wang; PMID 12435627]; Hdac3 [BioGRID, InnateDB; PMID 16987993, 19032343]; Ncor1 [HINT, HPRD, IntAct, SPIKE, Wang; PMID 10049357, 11430826, 14525983, 17145710]; Nfix [BioGRID, HPRD, SPIKE; PMID 9380514]; Ralb [Cui2007, Wang]; Sin3a [HINT, HPRD, IntAct, SPIKE, Wang; PMID 10049357, 10823891, 11430826, 14525983, 17145710]; Ski [HINT, HPRD, NetPath; PMID 10575014, 12419246, 9927733, 17469184]; Skil [HINT, HPRD, NetPath; PMID 33961781, 9927733, 17469184]; Snw1 [HINT, HPRD, Lit-BM-17; PMID 11522815, 9569025]; Ube3a [Cui2007, Wang]